Glutathione metabolism - Mycobacterium noviomagense
KEGG pathway mnv00480
Organism: Mycobacterium noviomagense (Prokaryotes > Bacteria > Actinomycetota > Mycobacterium)
Projected from a reference pathway through KEGG orthologs, so not all of it need apply to this organism.
Only part of this genome's gene assignments is listed here.
Class: Metabolism > Metabolism of other amino acids

## Reactions
- L-Glutamate => gamma-L-Glutamyl-L-cysteine. ATP + L-Glutamate + L-Cysteine <=> ADP + Orthophosphate + gamma-L-Glutamyl-L-cysteine (R00894, EC 6.3.2.2). Catalysed by glutamate---cysteine ligase: gshA (MNVI_14060); glutamate---cysteine ligase / carboxylate-amine ligase: MNVI_37560.
- Glutathione => Glutathione disulfide. Hydrogen peroxide + 2 Glutathione <=> Glutathione disulfide + 2 H2O (R00274, EC 1.11.1.9). Catalysed by glutathione peroxidase: MNVI_11010.
- Glutathione => Cys-Gly + L-Glutamate. Glutathione + H2O <=> Cys-Gly + L-Glutamate (R00494, EC 3.4.19.13). Catalysed by gamma-glutamyltranspeptidase / glutathione hydrolase: ggtA (MNVI_11190).
- Cys-Gly => Glycine + L-Cysteine. Cys-Gly + H2O <=> L-Cysteine + Glycine (R00899, EC 3.4.11.1, 3.4.11.2). Catalysed by leucyl aminopeptidase: pepA_2 (MNVI_44440); aminopeptidase N: pepN (MNVI_01820).
- Glutathione + L-Amino acid => (5-L-Glutamyl)-L-amino acid + Cys-Gly. Glutathione + L-Amino acid <=> Cys-Gly + (5-L-Glutamyl)-L-amino acid (R01262, EC 2.3.2.2). Catalysed by gamma-glutamyltranspeptidase / glutathione hydrolase: ggtA.
- R-S-Glutathione => R-S-Cysteinylglycine + L-Glutamate. R-S-Glutathione + H2O <=> R-S-Cysteinylglycine + L-Glutamate (R03916, EC 2.3.2.2). Catalysed by gamma-glutamyltranspeptidase / glutathione hydrolase: ggtA.
- R-S-Cysteinylglycine => S-Substituted L-cysteine + Glycine. R-S-Cysteinylglycine + H2O <=> S-Substituted L-cysteine + Glycine (R04951, EC 3.4.11.1, 3.4.11.2). Catalysed by leucyl aminopeptidase: pepA_2; aminopeptidase N: pepN.
- NADP+ => NADPH. Isocitrate + NADP+ <=> 2-Oxoglutarate + CO2 + NADPH + H+ (R00267, EC 1.1.1.42). Catalysed by isocitrate dehydrogenase: icd2 (MNVI_27190), icd (MNVI_27200).
- NADP+ => NADPH. 6-Phospho-D-gluconate + NADP+ <=> D-Ribulose 5-phosphate + CO2 + NADPH + H+ (R01528, EC 1.1.1.44). Catalysed by 6-phosphogluconate dehydrogenase: gnd2 (MNVI_05970), gnd1 (MNVI_40870).
- NADP+ => NADPH. beta-D-Glucose 6-phosphate + NADP+ <=> D-Glucono-1,5-lactone 6-phosphate + NADPH + H+ (R02736, EC 1.1.1.363, 1.1.1.49). Catalysed by glucose-6-phosphate 1-dehydrogenase: zwf1 (MNVI_05980), zwf (MNVI_36910), zwf2 (MNVI_37360).
